CMP-3-deoxy-D-manno-octulosonate biosynthesis in Prosthecobacter gellanilyticus

Class: Nucleotide-sugar biosynthesis. Proteins placed by automatic annotation (unreviewed entries).

Sub-pathway: CMP-3-deoxy-D-manno-octulosonate from 3-deoxy-D-manno-octulosonate and CTP
Step 1 of 1: 3-deoxy-manno-octulosonate cytidylyltransferase (EC 2.7.7.38). Genes: kdsB (BGE01nite_51440, A0A512MGI8)
  3-deoxy-alpha-D-manno-oct-2-ulosonate + CTP = CMP-3-deoxy-beta-D-manno-octulosonate + diphosphate [RHEA:23448]
